A KEGG organism pathway
Organism: Paracoccus zhejiangensis (Prokaryotes > Bacteria > Alphaproteobacteria > Paracoccus)
Derived from the reference map by orthology, which does not show that the pathway is active here.

[Reactions]
- Chorismate <=> Isochorismate (R01717, EC 5.4.4.2). Catalysed by isochorismate synthase: CX676_10970.
- Isochorismate => (2S,3S)-2,3-Dihydro-2,3-dihydroxybenzoate. Isochorismate + H2O <=> (2S,3S)-2,3-Dihydro-2,3-dihydroxybenzoate + Pyruvate (R03037, EC 3.3.2.1). Catalysed by bifunctional isochorismate lyase / aryl carrier protein: CX676_10975.
- (2S,3S)-2,3-Dihydro-2,3-dihydroxybenzoate => 2,3-Dihydroxybenzoate. (2S,3S)-2,3-Dihydro-2,3-dihydroxybenzoate + NAD+ <=> 2,3-Dihydroxybenzoate + NADH + H+ (R01505, EC 1.3.1.28). Catalysed by 2,3-dihydro-2,3-dihydroxybenzoate dehydrogenase: CX676_10980.
- 2,3-Dihydroxybenzoate => Enterochelin. 6 ATP + 3 2,3-Dihydroxybenzoate + 3 L-Serine <=> Enterochelin + 6 AMP + 6 Diphosphate (R07644, EC 6.3.2.14). Catalysed by bifunctional isochorismate lyase / aryl carrier protein: CX676_10975; 2,3-dihydroxybenzoate---[aryl-carrier protein] ligase: entE (CX676_10990); L-serine---[L-seryl-carrier protein] ligase: CX676_10995.
- Isochorismate => Salicylate. Isochorismate <=> Salicylate + Pyruvate (R06602, EC 4.2.99.21). Catalysed by isochorismate pyruvate lyase: CX676_11320.

The pathway described above: Biosynthesis of siderophore group nonribosomal peptides - Paracoccus zhejiangensis
KEGG pathway pzh01053
Class: Metabolism > Metabolism of terpenoids and polyketides
